Terpenoid backbone biosynthesis in Nocardia huaxiensis
Subsystem of 2755382.3 (emmamglass/ProbioticsAndWomensHealth), a genome-scale metabolic model of Nocardia huaxiensis. It holds 13 reactions and 19 genes.
The model file names no subsystems; reactions are grouped by the subsystem or pathway that their identifiers have in BiGG, VMH, KEGG or MetaCyc, so a group may be only a fragment of its pathway.
Gene identifiers with a prefix, such as nod:FOH10_21010, appear to be sequence matches in KEGG and can belong to other species.

reaction | equation | compartment | EC | gene rule | PMID
(E)-4-hydroxy-3-methylbut-2-en-1-yl-diphosphate:oxidized ferredoxin | 2-C-methyl-D-erythritol2-4-cyclodiphosphate + 2 H+ + 2 Reducedferredoxin <-> H2O + 1-Hydroxy-2-methyl-2-butenyl 4-diphosphate + 2 Oxidizedferredoxin | cytosol | 1.17.7.1 | nod:FOH10_21010 or nsr:NS506_06380 | -
(E)-4-hydroxy-3-methylbut-2-en-1-yl diphosphate reductase | 1-Hydroxy-2-methyl-2-butenyl 4-diphosphate + NADH + H+ -> DMAPP + H2O + NAD | cytosol | 1.17.1.2 | nsr:NS506_01845 or nsl:BOX37_25720 or mtho:MOTHE_c13140 | -
Isopentenylpyrophosphate Isomerase | Isopentenyldiphosphate <-> DMAPP | cytosol | 5.3.3.2 | psea:WY02_23370 or nod:FOH10_09620 | -
(2E,6E)-farnesyl diphosphate synthetase | Isopentenyldiphosphate + DMAPP -> PPi + H+ + Geranyldiphosphate | cytosol | 2.5.1.1 | nsr:NS506_03336 or nod:FOH10_07990 or ksk:KSE_34320 or sro:Sros_3714 | -
(2E,6E)-farnesyl diphosphate synthase | Geranyldiphosphate + Isopentenyldiphosphate -> PPi + H+ + Farnesyldiphosphate | cytosol | 2.5.1.10 | nsr:NS506_03336 or nod:FOH10_07990 or ksk:KSE_34320 or sro:Sros_3714 | -
Heppp Synthase | 4 Isopentenyldiphosphate + Farnesyldiphosphate -> all-trans-Heptaprenyl diphosphate + 4 PPi + 4 H+ | cytosol | 2.5.1.30 | nsr:NS506_00067 or sbh:SBI_00210 | -
Trans,Trans-Farnesyl-Diphosphate:Isopentenyl-Diphosphate Farnesyltranstransferase | Isopentenyldiphosphate + Farnesyldiphosphate -> PPi + H+ + Geranylgeranyl diphosphate | cytosol | 2.5.1.29 | nsr:NS506_03336 or nod:FOH10_07990 or ksk:KSE_34320 or sro:Sros_3714 | -
Z-farnesyl diphosphate synthase | Isopentenyldiphosphate + Geranyldiphosphate -> (2Z,6E)-Farnesyl diphosphate + PPi + H+ | cytosol | 2.5.1.68 | nsr:NS506_01820 | -
(E)-4-hydroxy-3-methylbut-2-en-1-yl diphosphate reductase | NADPH + H+ + 1-Hydroxy-2-methyl-2-butenyl 4-diphosphate -> Isopentenyldiphosphate + H2O + NADP | cytosol | 1.17.1.2 | nsr:NS506_01845 or nsl:BOX37_25720 or mtho:MOTHE_c13140 | -
Di-Trans,Poly-Cis-Decaprenyl-Diphosphate:Isopentenyl-Diphosphate | trans,trans,cis-Geranylgeranyl diphosphate + 7 Isopentenyldiphosphate -> Bactoprenyl diphosphate + 7 PPi + 7 H+ | cytosol | 2.5.1.31 | ntp:CRH09_10970 | -
Cdp-Me Kinase | 4--cytidine5-diphospho-2-C-methyl-D-erythritol + ATP <-> 2-phospho-4--cytidine5-diphospho-2-C-methyl-D-erythritol + ADP + H+ | cytosol | 2.7.1.148 | nod:FOH10_01720 or rgl:CS053_13765 | -
1-Deoxy-D-xylulose-5-phosphate isomeroreductase | 2-C-methyl-D-erythritol4-phosphate + NADP <-> 1-deoxy-D-xylulose5-phosphate + NADPH + H+ | cytosol | 1.1.1.267 | nsr:NS506_06384 | -
2-C-methyl-D-erythritol 2,4-cyclodiphosphate synthase | CMP + 2-C-methyl-D-erythritol2-4-cyclodiphosphate -> 2-phospho-4--cytidine5-diphospho-2-C-methyl-D-erythritol | cytosol | 4.6.1.12 | nod:FOH10_29010 | -